# A6JUI5
Organism: Rattus norvegicus (translated from human by orthology)
Evidence: text mining, prediction, high-throughput screens or automatic expansion of pathway diagrams; not curated as such by hand
Identifier: A6JUI5

Text-mined or predicted regulation:
Transcription factors without a cited paper, each regulates transcription of A6JUI5: Fos [PAZAR, DoRothEA confidence D]